MapMan bin: Solute transport > carrier-mediated transport > BART superfamily > AEC family
Species: Acer truncatum
Database: MapMan bin assignment (PLAZA 5.0)
Identifier: 24.2.5.2
Parent bin: Solute transport > carrier-mediated transport > BART superfamily
Child terms with annotated genes: Solute transport > carrier-mediated transport > BART superfamily > AEC family > auxin efflux transporter (PIN) (8); Solute transport > carrier-mediated transport > BART superfamily > AEC family > auxin transporter (PILS) (17)

Solute transport > carrier-mediated transport > BART superfamily > AEC family > auxin efflux transporter (PIN) (8):
Atru.chr11.548 Atru.chr9.1737 Atru.chr8.1906 Atru.chr9.1738 Atru.chr1.1405 Atru.chr13.1706 Atru.chr12.1802 Atru.chr7.905

Solute transport > carrier-mediated transport > BART superfamily > AEC family > auxin transporter (PILS) (17):
- Atru.chr1.1730
- Atru.chr1.1742
- Atru.chr1.3868
- Atru.chr11.388
- Atru.chr13.39
- Atru.chr2.618
- Atru.chr3.10
- Atru.chr3.12
- Atru.chr3.15
- Atru.chr3.16
- Atru.chr3.18
- Atru.chr3.2028
- Atru.chr3.2029
- Atru.chr3.28
- Atru.chr5.135
- Atru.chr5.136
- Atru.chr8.56
